# Carbohydrate metabolism > nucleotide sugar biosynthesis > UDP-D-glucuronic acid biosynthesis > myo-inositol oxidation pathway (MIOP) > multifunctional UDP-monosaccharide pyrophosphorylase

Organism: Marchantia polymorpha
Source: MapMan bin assignment (PLAZA 5.0)

Genes assigned to this bin (1):
- Mapoly0020s0171

Identifier: 3.13.3.2.3
Parent bin: Carbohydrate metabolism > nucleotide sugar biosynthesis > UDP-D-glucuronic acid biosynthesis > myo-inositol oxidation pathway (MIOP)
